A KEGG organism pathway
Organism: Cellulosimicrobium cellulans (Prokaryotes > Bacteria > Actinomycetota > Cellulosimicrobium)
Projected from a reference pathway through KEGG orthologs, so not all of it need apply to this organism.

[Reactions]
* Dolichyl phosphate D-mannose + [Protein]-L-serine <=> Dolichyl phosphate + G13027 (R07620, EC 2.4.1.109). Catalysed by dolichyl-phosphate-mannose-protein mannosyltransferase: CBR64_03450.

Name of this pathway: Other types of O-glycan biosynthesis - Cellulosimicrobium cellulans
KEGG pathway cceu00514
Class: Metabolism > Glycan biosynthesis and metabolism
